UMP biosynthesis via de novo pathway in Leptospira johnsonii

Class: Pyrimidine metabolism. Proteins placed by automatic annotation (unreviewed entries).

Sub-pathway: (S)-dihydroorotate from bicarbonate
Step 1 of 3: carbamoyl-phosphate synthase (glutamine-hydrolyzing) (EC 6.3.5.5); glutaminase (EC 3.5.1.2). Genes: carA (LPTSP1_12060, A0A2P2D0Q8)
  hydrogencarbonate + L-glutamine + 2 ATP + H2O = carbamoyl phosphate + L-glutamate + 2 ADP + phosphate + 2 H(+) [RHEA:18633]
  L-glutamine + H2O = L-glutamate + NH4(+) [RHEA:15889]
Step 1 of 3: carbamoyl-phosphate synthase (glutamine-hydrolyzing) (EC 6.3.5.5); carbamoyl-phosphate synthase (ammonia) (EC 6.3.4.16). Genes: carB (LPTSP1_12450, A0A2P2D0Z2)
  hydrogencarbonate + L-glutamine + 2 ATP + H2O = carbamoyl phosphate + L-glutamate + 2 ADP + phosphate + 2 H(+) [RHEA:18633]
  hydrogencarbonate + NH4(+) + 2 ATP = carbamoyl phosphate + 2 ADP + phosphate + 2 H(+) [RHEA:18029]
Step 2 of 3: aspartate carbamoyltransferase (EC 2.1.3.2). Genes: pyrB (LPTSP1_00790, A0A2P2CXW8)
  carbamoyl phosphate + L-aspartate = N-carbamoyl-L-aspartate + phosphate + H(+) [RHEA:20013]

Sub-pathway: orotate from (S)-dihydroorotate (quinone route)
Step 1 of 1: dihydroorotate dehydrogenase (quinone) (EC 1.3.5.2). Genes: pyrD (LPTSP1_27960, A0A2P2D579)
  (S)-dihydroorotate + a quinone = orotate + a quinol [RHEA:30187]

Sub-pathway: UMP from orotate
Step 1 of 2: orotate phosphoribosyltransferase (EC 2.4.2.10). Genes: pyrE (LPTSP1_01760, A0A2P2CXR5)
  orotidine 5'-phosphate + diphosphate = orotate + 5-phospho-alpha-D-ribose 1-diphosphate [RHEA:10380]
Step 2 of 2: orotidine-5'-phosphate decarboxylase (EC 4.1.1.23). Genes: pyrF (LPTSP1_34060, A0A2P2D730)
  orotidine 5'-phosphate + H(+) = UMP + CO2 [RHEA:11596]
